Organism: Hebeloma cylindrosporum. Proteins placed by automatic annotation (unreviewed entries).

Other members. Genes: M413DRAFT_66564 (A0A0C2Y5S7)

Pathway: S-adenosylmethioninamine biosynthesis (amine and polyamine biosynthesis) in Hebeloma cylindrosporum.
